Cytoskeleton in muscle cells - Hemitrygon akajei (red stingray)
KEGG pathway haka04820
Organism: Hemitrygon akajei (red stingray) (Eukaryotes > Animals > other Vertebrates > Cartilaginous fishes)
Derived from the reference map by orthology, which does not show that the pathway is active here.
Class: Cellular Processes > Cell motility

Genes
  140729767: AMP deaminase 3-like isoform X1 [K01490; EC 3.5.4.6]
  140727744: sodium/potassium-transporting ATPase subunit alpha [K01539; EC 7.2.2.13]
  140731928: sodium/potassium-transporting ATPase subunit alpha [K01539; EC 7.2.2.13]
  atp1a3b (140733142): sodium/potassium-transporting ATPase subunit alpha [K01539; EC 7.2.2.13]
  atp1b3a (140725683): sodium/potassium-transporting ATPase subunit beta [K01540]
  140727760: sodium/potassium-transporting ATPase subunit beta [K01540]
  140734205: sodium/potassium-transporting ATPase subunit beta [K01540]
  eno1a (140718466): enolase 1/2/3 [K01689; EC 4.2.1.11]
  fmn2b (140730326): formin 2 [K02184]
  daam1a (140725015): dishevelled associated activator of morphogenesis [K04512]
  daam2 (140733141): dishevelled associated activator of morphogenesis [K04512]
  dcn (140734621): decorin [K04660]
  lama1 (140728664): laminin, alpha 1/2 [K05637]
  lama2 (140733661): laminin, alpha 1/2 [K05637]
  140714433: vinculin [K05700]
  140728171: fibronectin 1 [K05717]
  140728137: myosin light chain 1 [K05738]
  140739252: diaphanous 1 [K05740]
  diaph2 (140734453): diaphanous 2 [K05741]
  140726616: diaphanous 3 [K05745]
  140742091: troponin C, slow skeletal and cardiac muscles [K05865]
  sptan1 (140731098): spectrin alpha, non-erythrocytic (fodrin) [K06114]
  140716517: spectrin beta, non-erythrocytic 1/4/5 [K06115]
  sptbn5 (140725224): spectrin beta, non-erythrocytic 1/4/5 [K06115]
  sptbn1 (140730486): spectrin beta, non-erythrocytic 1/4/5 [K06115]
  col1a2 (140732070): collagen type I alpha [K06236]
  140741447: collagen type I alpha [K06236]
  140716349: uncharacterized protein [K06237]
  140716356: uncharacterized protein [K06237]
  140725661: uncharacterized protein [K06237]
  agrn (140718476): agrin [K06254]
  hspg2 (140718200): basement membrane-specific heparan sulfate proteoglycan core protein [K06255]
  dag1 (140741936): dystroglycan 1 [K06265]
  tln2b (140714089): talin [K06271]
  tln1 (140737708): talin [K06271]
  140737765: integrin alpha 1 [K06480]
  140737766: integrin alpha 2 [K06481]
  itga3b (140741452): integrin alpha 3 [K06482]
  itga4 (140728404): integrin alpha 4 [K06483]
  140741230: integrin alpha 5 [K06484]
  140728462: integrin alpha 6 [K06485]
  itgav (140728392): integrin alpha V [K06487]
  140741052: integrin beta 3 [K06493]
  itgb4 (140714976): integrin beta 4 [K06525]
  140741179: integrin alpha 7 [K06583]
  itga8 (140732222): integrin alpha 8 [K06584]
  140741028: integrin alpha 8 [K06584]
  itga9 (140731129): integrin alpha 9 [K06585]
  itga10 (140735728): integrin alpha 10 [K06586]
  itga11a (140718627): integrin alpha 11 [K06587]
  itgb5 (140728576): integrin beta 5 [K06588]
  itgb6 (140728533): integrin beta 6 [K06589]
  itgb8 (140732017): integrin beta 8 [K06591]
  140714122: fibrillin 1 [K06825]
  nid2a (140724540): nidogen (entactin) [K06826]
  nid1a (140733388): nidogen (entactin) [K06826]
  140727934: desmoglein 2 [K07597]
  desmb (140728061): desmin [K07610]
  140718823: lamin B [K07611]
  lmnb2 (140739948): lamin B [K07611]
  lmnb1 (140740519): lamin B [K07611]
  col9a2 (140719577): collagen type IX alpha [K08131]
  col9a1b (140733321): collagen type IX alpha [K08131]
  col9a3 (140736390): collagen type IX alpha [K08131]
  140737233: collagen type IX alpha [K08131]
  ank2b (140738064): ankyrin-2 [K09255]
  ank3b (140715303): ankyrin-3 [K09259]
  140735710: tropomyosin 3 [K09290]
  140717135: cysteine and glycine-rich protein [K09377]
  csrp3 (140729692): cysteine and glycine-rich protein [K09377]
  140738399: myosin regulatory light chain 2 [K10351]
  capza1b (140717233): F-actin-capping protein subunit alpha [K10364]
  140734875: F-actin-capping protein subunit alpha [K10364]
  140742155: F-actin-capping protein subunit alpha [K10364]
  capzb (140718315): F-actin-capping protein subunit beta [K10365]
  dmd (140727835): dystrophin [K10366]
  tmod2 (140718883): tropomodulin [K10370]
  tmod4 (140735806): tropomodulin [K10370]
  tmod1 (140742147): tropomodulin [K10370]
  tnnt1 (140719296): troponin T, slow skeletal muscle [K10372]
  tpm1 (140714087): tropomyosin 1 [K10373]
  140737710: tropomyosin 1 [K10373]
  140740045: tropomyosin 4 [K10375]
  140730521: desmoplakin [K10381]
  140732488: plectin [K10388]
  trim54 (140733591): tripartite motif-containing protein 54 [K10653]
  trim55a (140725663): tripartite motif-containing protein 55 [K10654]
  140719698: tripartite motif-containing protein 63 [K10655; EC 2.3.2.27]
  tnni2a.1 (140729556): troponin I, fast skeletal muscle [K12043]
  140717143: troponin T, cardiac muscle [K12045]
  140717715: actin, alpha cardiac muscle 1-like [K12314]
  mybpc1 (140734983): myosin-binding protein C, slow-type [K12557]
  140719260: myosin-binding protein C, fast-type [K12558]
  sgcd (140739198): delta-sarcoglycan [K12563]
  sgcg (140726837): gamma-sarcoglycan [K12564]
  sgca (140741448): alpha-sarcoglycan [K12565]
  sgcb (140737900): beta-sarcoglycan [K12566]
  ttn.2 (140728414): titin [K12567; EC 2.7.11.1]
  140729835: myosin-binding protein C, cardiac-type [K12568]
  lmna (140735744): lamin A/C [K12641]
  140734994: plakophilin 2 [K12642]
  140726337: myosin regulatory light chain 5 [K12753]
  myl7 (140733650): myosin regulatory light chain 7 [K12754]
  140736120: myosin regulatory light chain 9 [K12755]
  140719153: fast skeletal myosin light chain 2 [K12758]
  140715929: syndecan 3 [K16337]
  sdc4 (140736236): syndecan 4 [K16338]
  thbs1b (140725115): thrombospondin 1 [K16857]
  140715830: fibulin 1/2 [K17307]
  fbln1 (140734768): fibulin 1/2 [K17307]
  fbln2 (140741783): fibulin 1/2 [K17307]
  140732397: obscurin-RhoGEF [K17531; EC 2.7.11.1]
  neb (140714808): nebulin [K18267]
  140730671: nesprin-1 [K19326]
  sun2 (140719134): SUN domain-containing protein 1/2 [K19347]
  sun1b (140735305): SUN domain-containing protein 1/2 [K19347]
  lbr (140733213): Delta14-sterol reductase (lamin-B receptor) [K19532; EC 1.3.1.70]
  ldb3a (140714438): PDZ and LIM domain protein 5/6/7 [K19867]
  140726278: PDZ and LIM domain protein 5/6/7 [K19867]
  pdlim7 (140739068): PDZ and LIM domain protein 5/6/7 [K19867]
  140739315: myotilin [K19875]
  actn3a (140717637): actinin alpha 2/3 [K21073]
  140730320: actinin alpha 2/3 [K21073]
  ankrd1b (140715355): ankyrin repeat domain-containing protein 1 [K21433]
  syne3 (140724687): nesprin-3 [K21761]
  mypn (140715270): myopalladin [K22028]
  sspn (140738577): sarcospan [K22194]
  fbn3 (140739939): fibrillin 2/3 [K23342]
  140741729: fibrillin 2/3 [K23342]
  pdlim1 (140714200): PDZ and LIM domain protein 1/2/3/4 [K23353]
  pdlim3b (140728973): PDZ and LIM domain protein 1/2/3/4 [K23353]
  pdlim2 (140736038): PDZ and LIM domain protein 1/2/3/4 [K23353]
  140739189: PDZ and LIM domain protein 1/2/3/4 [K23353]
  140717621: spectrin beta, non-erythrocytic 2 [K23932]
  140741182: formin-like protein 3 isoform X1 [K23957]
  inf2 (140724942): inverted formin-2 [K23958]
  snta1 (140736289): alpha-syntrophin [K24063]
  sntb1 (140730139): beta-syntrophin [K24064]
  sntb2 (140740910): beta-syntrophin [K24064]
  140738078: synaptopodin-2 [K24066]
  fhl3a (140719618): four and a half LIM domains protein 3 [K24414]
  nrap (140715484): nebulin-related-anchoring protein [K24421]
  140717086: myosin-binding protein H [K24494]
  myom3 (140715851): myomesin [K24495]
  myom1b (140726845): myomesin [K24495]
  140733438: myomesin [K24495]
  nebl (140732258): nebulette [K25865]
  dtna (140726452): dystrobrevin alpha [K26998]
  sgce (140732068): epsilon-sarcoglycan [K27061]
  140737864: zeta-sarcoglycan [K27062]
  flncb (140738824): filamin-C [K27393]
